Glutathione metabolism - Tabrizicola piscis
KEGG pathway taw00480
Organism: Tabrizicola piscis (Prokaryotes > Bacteria > Alphaproteobacteria > Tabrizicola)
Projected from a reference pathway through KEGG orthologs, so not all of it need apply to this organism.
Class: Metabolism > Metabolism of other amino acids

[Glutathione biosynthesis, glutamate => glutathione (module M00118, complete in this genome)]
Step 1: L-Glutamate => gamma-L-Glutamyl-L-cysteine. ATP + L-Glutamate + L-Cysteine <=> ADP + Orthophosphate + gamma-L-Glutamyl-L-cysteine (R00894, EC 6.3.2.2). Catalysed by glutamate---cysteine ligase: EI545_14470.
Step 2: gamma-L-Glutamyl-L-cysteine => Glutathione. ATP + gamma-L-Glutamyl-L-cysteine + Glycine <=> ADP + Orthophosphate + Glutathione (R00497, EC 6.3.2.3). Catalysed by glutathione synthase: EI545_13975.

[Further reactions]
  5-Oxoproline => L-Glutamate. ATP + 5-Oxoproline + 2 H2O <=> ADP + Orthophosphate + L-Glutamate (R00251, EC 3.5.2.9). Catalysed by 5-oxoprolinase (ATP-hydrolysing): EI545_14120.
  NADPH + Glutathione disulfide => NADP+ + Glutathione. 2 Glutathione + NADP+ <=> Glutathione disulfide + NADPH + H+ (R00115, EC 1.8.1.7). Catalysed by glutathione reductase (NADPH): gor (EI545_17385).
  Glutathione => Glutathione disulfide. Hydrogen peroxide + 2 Glutathione <=> Glutathione disulfide + 2 H2O (R00274, EC 1.11.1.9). Catalysed by glutathione peroxidase: EI545_17460.
  Glutathione => Cys-Gly + L-Glutamate. Glutathione + H2O <=> Cys-Gly + L-Glutamate (R00494, EC 3.4.19.13). Catalysed by gamma-glutamyltranspeptidase / glutathione hydrolase: EI545_09910.
  Cys-Gly => Glycine + L-Cysteine. Cys-Gly + H2O <=> L-Cysteine + Glycine (R00899, EC 3.4.11.1, 3.4.11.2). Catalysed by leucyl aminopeptidase: EI545_00125, EI545_13645; aminopeptidase N: EI545_18350.
  Glutathione + L-Amino acid => (5-L-Glutamyl)-L-amino acid + Cys-Gly. Glutathione + L-Amino acid <=> Cys-Gly + (5-L-Glutamyl)-L-amino acid (R01262, EC 2.3.2.2). Catalysed by gamma-glutamyltranspeptidase / glutathione hydrolase: EI545_09910.
  RX + Glutathione => R-S-Glutathione. RX + Glutathione <=> Halide + R-S-Glutathione (R03522, EC 2.5.1.18). Catalysed by glutathione S-transferase: EI545_10125, EI545_10295, EI545_13570, EI545_13885, EI545_13990, EI545_16605, EI545_17365, EI545_17370, EI545_21080.
  R-S-Glutathione => R-S-Cysteinylglycine + L-Glutamate. R-S-Glutathione + H2O <=> R-S-Cysteinylglycine + L-Glutamate (R03916, EC 2.3.2.2). Catalysed by gamma-glutamyltranspeptidase / glutathione hydrolase: EI545_09910.
  R-S-Cysteinylglycine => S-Substituted L-cysteine + Glycine. R-S-Cysteinylglycine + H2O <=> S-Substituted L-cysteine + Glycine (R04951, EC 3.4.11.1, 3.4.11.2). Catalysed by leucyl aminopeptidase: EI545_00125, EI545_13645; aminopeptidase N: EI545_18350.
  Glutathione <=> Cys-Gly + 5-Oxoproline (R11861, EC 4.3.2.7). Catalysed by glutathione-specific gamma-glutamylcyclotransferase: EI545_13235, EI545_14025.
  Glutathione => Glutathione disulfide. 2 Glutathione + ROOH <=> Glutathione disulfide + H2O + ROH (R12578, EC 1.11.1.27). Catalysed by glutaredoxin/glutathione-dependent peroxiredoxin: EI545_09100.
  NADP+ => NADPH. Isocitrate + NADP+ <=> 2-Oxoglutarate + CO2 + NADPH + H+ (R00267, EC 1.1.1.42). Catalysed by isocitrate dehydrogenase: EI545_01665, EI545_11255.
  NADP+ => NADPH. 6-Phospho-D-gluconate + NADP+ <=> D-Ribulose 5-phosphate + CO2 + NADPH + H+ (R01528, EC 1.1.1.44). Catalysed by 6-phosphogluconate dehydrogenase: gndA (EI545_04385).
  NADP+ => NADPH. beta-D-Glucose 6-phosphate + NADP+ <=> D-Glucono-1,5-lactone 6-phosphate + NADPH + H+ (R02736, EC 1.1.1.363, 1.1.1.49). Catalysed by glucose-6-phosphate 1-dehydrogenase: zwf (EI545_00460).
  L-Ornithine => Putrescine. L-Ornithine <=> Putrescine + CO2 (R00670, EC 4.1.1.17). Catalysed by ornithine decarboxylase: EI545_18405.

[Modules complete in this genome]
  Glutathione biosynthesis, glutamate => glutathione (M00118)
